Organism: Saccharothrix ecbatanensis. Proteins placed by automatic annotation (unreviewed entries).

Other members. Genes: F4560_008266 (A0A7W9M5W1)

Pathway: phytoene biosynthesis (carotenoid biosynthesis) in Saccharothrix ecbatanensis.
